EMBL GEMs Geobacter pickeringii G13: Murein Recycling
Organism: Geobacter pickeringii G13
24 reactions and 18 genes.
The model file names no subsystems; reactions are grouped by the subsystem or pathway that their identifiers have in BiGG, VMH, KEGG or MetaCyc, so a group may be only a fragment of its pathway.

reaction | equation | compartment | EC | gene rule | PMID
MDDEP4pp: Murein D,D-endopeptidase (murein4px4px4p) (periplasm) | H2O + Three disacharide linked murein units (tetrapeptide crosslinked tetrapeptide (A2pm->D-ala) & tetrapeptide corsslinked tetrapeptide (A2pm->D-ala)) (middle of chain) => Three disacharide linked murein units (tetrapeptide crosslinked tetrapeptide (A2pm->D-ala), one uncrosslinked tetrapaptide) (middle of chain) | periplasm | - | - | -
MLTGY4pp: Murein lytic transglycosylase (murein4px4p4p) (periplasm) | Three disacharide linked murein units (tetrapeptide crosslinked tetrapeptide (A2pm->D-ala), one uncrosslinked tetrapaptide) (middle of chain) => N-Acetyl-D-glucosamine(anhydrous)N-Acetylmuramyl-tetrapeptide + Two disacharide linked murein units, tetrapeptide corsslinked tetrapeptide (A2pm->D-ala) (middle of chain) | periplasm | - | WP_039741485.1 or WP_039743441.1 or WP_039743635.1 or WP_039744547.1 or WP_052263366.1 | -
AGM4PApp: N-Acetyl-D-glucosamine(anhydrous)N-Acetylmuramyl-tetrapeptide amidase (periplasm) | N-Acetyl-D-glucosamine(anhydrous)N-Acetylmuramyl-tetrapeptide + H2O => L-alanine-D-glutamate-meso-2,6-diaminoheptanedioate-D-alanine + N-Acetyl-D-glucosamine(anhydrous)N-Acetylmuramic acid | periplasm | - | WP_039743103.1 or WP_084201362.1 | -
4PEPTabcpp: Tetrapeptide (LalaDgluMdapDala) transport via ABC system (periplasm) | ATP [cytosol] + H2O [cytosol] + L-alanine-D-glutamate-meso-2,6-diaminoheptanedioate-D-alanine [periplasm] => L-alanine-D-glutamate-meso-2,6-diaminoheptanedioate-D-alanine [cytosol] + ADP [cytosol] + H+ [cytosol] + Phosphate [cytosol] | several | - | - | -
4PCP: Tetrapeptide L,D-carboxypeptidase | L-alanine-D-glutamate-meso-2,6-diaminoheptanedioate-D-alanine + H2O => L-alanine-D-glutamate-meso-2,6-diaminoheptanedioate + D-Alanine | cytosol | - | - | -
UM3PL: UDP-N-acetylmuramate:L-alanyl-gamma-D-glutamyl-meso-diaminopimelate ligase | L-alanine-D-glutamate-meso-2,6-diaminoheptanedioate + ATP + UDP-N-acetylmuramate => ADP + H+ + Phosphate + UDP-N-acetylmuramoyl-L-alanyl-D-gamma-glutamyl-meso-2,6-diaminopimelate | cytosol | - | - | -
AGMt2pp: GlcNAc-anhMurNAc transport in via proton symport (periplasm) | N-Acetyl-D-glucosamine(anhydrous)N-Acetylmuramic acid [periplasm] + H+ [periplasm] => N-Acetyl-D-glucosamine(anhydrous)N-Acetylmuramic acid [cytosol] + H+ [cytosol] | several | - | - | -
AGMH: N-Acetyl-D-glucosamine(anhydrous)N-Acetylmuramyl beta -1,4-N-acetylglucosaminidase | N-Acetyl-D-glucosamine(anhydrous)N-Acetylmuramic acid + H2O => N-Acetyl-D-glucosamine + 1,6-anhydrous-N-Acetylmuramate | cytosol | - | WP_039743834.1 or WP_039744024.1 | -
ACGAMK: N-acetylglucosamine kinase | N-Acetyl-D-glucosamine + ATP => N-Acetyl-D-glucosamine 6-phosphate + ADP + H+ | cytosol | 2.7.1.59 | - | -
ANHMK: 1,6-anhydrous-N-Acetylmuramate kinase | 1,6-anhydrous-N-Acetylmuramate + ATP + H2O => N-acetylmuramate 6-phosphate + ADP + H+ | cytosol | - | - | -
AGM4Pt2pp: GlcNAc-anhMurNAc tetrapeptide transport in via proton symport (periplasm) | N-Acetyl-D-glucosamine(anhydrous)N-Acetylmuramyl-tetrapeptide [periplasm] + H+ [periplasm] => N-Acetyl-D-glucosamine(anhydrous)N-Acetylmuramyl-tetrapeptide [cytosol] + H+ [cytosol] | several | - | - | -
AGM4PA: N-Acetyl-D-glucosamine(anhydrous)N-Acetylmuramyl-tetrapeptide amidase | N-Acetyl-D-glucosamine(anhydrous)N-Acetylmuramyl-tetrapeptide + H2O => L-alanine-D-glutamate-meso-2,6-diaminoheptanedioate-D-alanine + N-Acetyl-D-glucosamine(anhydrous)N-Acetylmuramic acid | cytosol | - | WP_039743103.1 or WP_084201362.1 | -
AGM4PH: N-Acetyl-D-glucosamine(anhydrous)N-Acetylmuramyl-tetrapeptide beta -1,4-N-acetylglucosaminidase | N-Acetyl-D-glucosamine(anhydrous)N-Acetylmuramyl-tetrapeptide + H2O => N-Acetyl-D-glucosamine + 1,6-anhydrous-N-Acetylmuramyl-tetrapeptide | cytosol | - | WP_039743834.1 or WP_039744024.1 | -
AM4PA: Anhydrous-N-Acetylmuramyl-tetrapeptide amidase | 1,6-anhydrous-N-Acetylmuramyl-tetrapeptide + H2O => L-alanine-D-glutamate-meso-2,6-diaminoheptanedioate-D-alanine + 1,6-anhydrous-N-Acetylmuramate | cytosol | - | WP_039743103.1 or WP_084201362.1 | -
MDDEP1pp: Murein D,D-endopeptidase (murein4px4p) (periplasm) | H2O + Two disacharide linked murein units, tetrapeptide corsslinked tetrapeptide (A2pm->D-ala) (middle of chain) => Two linked disacharide tetrapeptide murein units (uncrosslinked, middle of chain) | periplasm | - | - | -
MLTGY1pp: Murein lytic transglycosylase (murein4p4p) (periplasm) | Two linked disacharide tetrapeptide murein units (uncrosslinked, middle of chain) => 2 N-Acetyl-D-glucosamine(anhydrous)N-Acetylmuramyl-tetrapeptide | periplasm | - | WP_039741485.1 or WP_039743441.1 or WP_039743635.1 or WP_039744547.1 or WP_052263366.1 | -
MLDEP1pp: Murein L,D-endopeptidase (murein3px3p) (periplasm) | H2O + Two disacharide linked murein units, tripeptide crosslinked tripeptide (A2pm->A2pm) (middle of chain) => Two linked disacharide tripeptide murein units (uncrosslinked, middle of chain) | periplasm | - | WP_039740091.1 or WP_039741466.1 or WP_039741742.1 or WP_039741816.1 or WP_039742756.1 or WP_039743030.1 or WP_039743586.1 or WP_039743590.1 or WP_039744128.1 | -
MLTGY3pp: Murein lytic transglycosylase (murein3p3p) (periplasm) | Two linked disacharide tripeptide murein units (uncrosslinked, middle of chain) => 2 N-Acetyl-D-glucosamine(anhydrous)N-Acetylmuramyl-tripeptide | periplasm | - | WP_039741485.1 or WP_039743441.1 or WP_039743635.1 or WP_039744547.1 or WP_052263366.1 | -
AGM3Pt2pp: GlcNAc-anhMurNAc tripeptide transport in via proton symport (periplasm) | N-Acetyl-D-glucosamine(anhydrous)N-Acetylmuramyl-tripeptide [periplasm] + H+ [periplasm] => N-Acetyl-D-glucosamine(anhydrous)N-Acetylmuramyl-tripeptide [cytosol] + H+ [cytosol] | several | - | - | -
AGM3PA: N-Acetyl-D-glucosamine(anhydrous)N-Acetylmuramyl-tripeptide amidase | N-Acetyl-D-glucosamine(anhydrous)N-Acetylmuramyl-tripeptide + H2O => L-alanine-D-glutamate-meso-2,6-diaminoheptanedioate + N-Acetyl-D-glucosamine(anhydrous)N-Acetylmuramic acid | cytosol | - | WP_039743103.1 or WP_084201362.1 | -
AGM3PH: N-Acetyl-D-glucosamine(anhydrous)N-Acetylmuramyl-tripeptide beta -1,4-N-acetylglucosaminidase | N-Acetyl-D-glucosamine(anhydrous)N-Acetylmuramyl-tripeptide + H2O => N-Acetyl-D-glucosamine + 1,6-anhydrous-N-Acetylmuramyl-tripeptide | cytosol | - | WP_039743834.1 or WP_039744024.1 | -
AM3PA: Anhydrous-N-Acetylmuramyl-tripeptide amidase | 1,6-anhydrous-N-Acetylmuramyl-tripeptide + H2O => L-alanine-D-glutamate-meso-2,6-diaminoheptanedioate + 1,6-anhydrous-N-Acetylmuramate | cytosol | - | WP_039743103.1 or WP_084201362.1 | -
MLDEP2pp: Murein L,D-endopeptidase (murein5px3p) (periplasm) | H2O + Two disacharide linked murein units, pentapeptide corsslinked tripeptide (A2pm->A2pm) (middle of chain) => Two linked disacharide pentapeptide and tripeptide murein units (uncrosslinked, middle of chain) | periplasm | - | WP_039740091.1 or WP_039741466.1 or WP_039741742.1 or WP_039741816.1 or WP_039742756.1 or WP_039743030.1 or WP_039743586.1 or WP_039743590.1 or WP_039744128.1 | -
MLTGY2pp: Murein lytic transglycosylase (murein4p3p) (periplasm) | Two linked disacharide tetrapeptide and tripeptide murein units (uncrosslinked, middle of chain) => N-Acetyl-D-glucosamine(anhydrous)N-Acetylmuramyl-tripeptide + N-Acetyl-D-glucosamine(anhydrous)N-Acetylmuramyl-tetrapeptide | periplasm | - | WP_039741485.1 or WP_039743441.1 or WP_039743635.1 or WP_039744547.1 or WP_052263366.1 | -

Genes: WP_039743103.1, WP_084201362.1, WP_039743834.1, WP_039744024.1, WP_039740091.1, WP_039741466.1, WP_039741742.1, WP_039741816.1, WP_039742756.1, WP_039743030.1, WP_039743586.1, WP_039743590.1, WP_039744128.1, WP_039741485.1, WP_039743441.1, WP_039743635.1, WP_039744547.1, WP_052263366.1